# Phosphonate and phosphinate metabolism - Antarctobacter heliothermus
KEGG pathway aht00440
Organism: Antarctobacter heliothermus (Prokaryotes > Bacteria > Alphaproteobacteria > Antarctobacter)
Derived from the reference map by orthology, which does not show that the pathway is active here.
Class: Metabolism > Metabolism of other amino acids

Reactions
  Methylphosphonate => alpha-D-Ribose 1-methylphosphonate 5-triphosphate. ATP + Methylphosphonate <=> alpha-D-Ribose 1-methylphosphonate 5-triphosphate + Adenine (R10185, EC 2.7.8.37). Catalysed by alpha-D-ribose 1-methylphosphonate 5-triphosphate synthase subunit PhnL: ANTHELSMS3_00436, ANTHELSMS3_02924; alpha-D-ribose 1-methylphosphonate 5-triphosphate synthase subunit PhnI: ANTHELSMS3_00441, ANTHELSMS3_02921; alpha-D-ribose 1-methylphosphonate 5-triphosphate synthase subunit PhnH: ANTHELSMS3_00442, ANTHELSMS3_02920; alpha-D-ribose 1-methylphosphonate 5-triphosphate synthase subunit PhnG: phnG (ANTHELSMS3_00443), ANTHELSMS3_02919.
  alpha-D-Ribose 1-methylphosphonate 5-triphosphate => alpha-D-Ribose 1-methylphosphonate 5-phosphate. alpha-D-Ribose 1-methylphosphonate 5-triphosphate + H2O <=> alpha-D-Ribose 1-methylphosphonate 5-phosphate + Diphosphate (R10186, EC 3.6.1.63). Catalysed by alpha-D-ribose 1-methylphosphonate 5-triphosphate diphosphatase: ANTHELSMS3_00433, ANTHELSMS3_00445, ANTHELSMS3_02913, ANTHELSMS3_02925, ANTHELSMS3_01488.
  alpha-D-Ribose 1-methylphosphonate 5-phosphate => Methane + alpha-D-Ribose 1,2-cyclic phosphate 5-phosphate. alpha-D-Ribose 1-methylphosphonate 5-phosphate + S-Adenosyl-L-methionine + Reduced acceptor <=> alpha-D-Ribose 1,2-cyclic phosphate 5-phosphate + Methane + L-Methionine + 5'-Deoxyadenosine + Acceptor (R10204, EC 4.7.1.1). Catalysed by alpha-D-ribose 1-methylphosphonate 5-phosphate C-P lyase: ANTHELSMS3_00439, ANTHELSMS3_02922.
  alpha-D-Ribose 1,2-cyclic phosphate 5-phosphate => D-Ribose 1,5-bisphosphate. alpha-D-Ribose 1,2-cyclic phosphate 5-phosphate + H2O <=> D-Ribose 1,5-bisphosphate (R10205, EC 3.1.4.55). Catalysed by phosphoribosyl 1,2-cyclic phosphate phosphodiesterase: ANTHELSMS3_04285.
